Clostridium butyricum KNU-L09

Carbohydrate-active enzymes of this genome, by CAZy family (locus or protein name [GenBank protein]).
Taxonomy ID: 1492
Lineage: cellular organisms; Bacteria; Bacillati; Bacillota; Clostridia; Eubacteriales; Clostridiaceae; Clostridium
Glycoside Hydrolases (GH) in 81 proteins; GlycosylTransferases (GT) in 47 proteins; Polysaccharide Lyases (PL) in 3 proteins; Carbohydrate Esterases (CE) in 13 proteins; Carbohydrate-Binding Modules (CBM) in 19 proteins

GH1
  ATN24_16035 [ALP91598.1]
  ATN24_15980 [ALP91587.1]
  ATN24_01070 [ALP88829.1]
  ATN24_13545 [ALP91116.1]
  ATN24_16060 [ALP91603.1]
  ATN24_15905 [ALP91573.1]
  ATN24_15290 [ALP91455.1]
  ATN24_20140 [ALR90745.1]
GH2
  ATN24_14595 [ALP91320.1]
GH4
  ATN24_16065 [ALP91604.1]
  ATN24_15895 [ALP91572.1]
  ATN24_17605 [ALR90277.1]
  ATN24_19720 [ALR90663.1]
GH5
  ATN24_16655 [ALP91715.1]
  ATN24_18870 [ALR90505.1]
GH5+CBM35
  ATN24_06355 [ALP89769.1]
GH13
  ATN24_08575 [ALP90188.1]
  ATN24_12480 [ALP91858.1]
  ATN24_11065 [ALP90652.1]
  ATN24_02820 [ALP89128.1]
  ATN24_05775 [ALP89658.1]
  ATN24_14760 [ALP91351.1]
  ATN24_14535 [ALP91308.1]
  ATN24_19315 [ALR90586.1]
GH13+CBM25+CBM25+CBM25
  ATN24_11260 [ALP90690.1]
GH13+CBM26+CBM26+CBM26
  ATN24_16105 [ALP91612.1]
GH13+CBM26+CBM26+CBM26+CBM26+CBM26+CBM26
  ATN24_14795 [ALP91358.1]
GH16
  ATN24_15810 [ALP91556.1]
GH16+CBM32
  ATN24_15935 [ALP91579.1]
GH16+CBM4+CBM4+CBM4+CBM4
  ATN24_20150 [ALR90747.1]
GH18
  ATN24_15240 [ALP91445.1]
GH23
  ATN24_06405 [ALP89778.1]
  ATN24_03260 [ALP89212.1]
GH24
  ATN24_17160 [ALR90196.1]
GH25
  ATN24_14300 [ALP91264.1]
  ATN24_04415 [ALP89400.1]
  ATN24_10250 [ALP90502.1]
  ATN24_13010 [ALP91018.1]
GH28
  ATN24_11420 [ALP90718.1]
GH30
  ATN24_15955 [ALP91583.1]
GH31
  ATN24_04010 [ALP89322.1]
GH32
  ATN24_00810 [ALP88790.1]
GH36
  ATN24_14750 [ALP91349.1]
  ATN24_15375 [ALP91471.1]
GH38
  ATN24_18815 [ALR90494.1]
GH39
  ATN24_13795 [ALP91165.1]
GH42
  ATN24_14620 [ALP91325.1]
  ATN24_17050 [ALR90175.1]
GH43+CBM91
  ATN24_18875 [ALR90506.1]
GH53
  ATN24_17040 [ALR90174.1]
  ATN24_17045 [ALR90819.1]
GH77
  ATN24_05390 [ALP91804.1]
  ATN24_02810 [ALP89126.1]
GH88
  ATN24_00900 [ALP88807.1]
GH94
  ATN24_15945 [ALP91581.1]
GH105
  ATN24_11440 [ALP90721.1]
GH112
  ATN24_03440 [ALP89229.1]
GH130
  ATN24_15320 [ALP91461.1]
GH133
  ATN24_08570 [ALP90187.1]
GH161
  ATN24_15960 [ALP91584.1]
GH170
  ATN24_03115 [ALP89185.1]
  ATN24_19690 [ALR90658.1]
GH190
  ATN24_16920 [ALP91767.1]
  ATN24_01700 [ALP88930.1]
  ATN24_15775 [ALP91549.1]
GHnc
  ATN24_16170 [ALP91873.1]
  ATN24_00770 [ALP88782.1]
  ATN24_10935 [ALP90628.1]
  ATN24_16165 [ALP91624.1]
GT1
  ATN24_10595 [ALP90567.1]
GT2
  ATN24_12725 [ALP90964.1]
  ATN24_10455 [ALP91839.1]
  ATN24_15770 [ALP91548.1]
  ATN24_12700 [ALP90959.1]
  ATN24_04765 [ALP89466.1]
  ATN24_16345 [ALP91659.1]
  ATN24_11740 [ALP90779.1]
  ATN24_15250 [ALP91447.1]
  ATN24_16530 [ALP91877.1]
  ATN24_15760 [ALP91546.1]
  ATN24_04295 [ALP89377.1]
  ATN24_16330 [ALP91656.1]
  ATN24_16475 [ALP91681.1]
  ATN24_16335 [ALP91657.1]
GT2+GT4
  ATN24_18445 [ALR90427.1]
GT4
  ATN24_16325 [ALP91655.1]
  ATN24_12730 [ALP90965.1]
  ATN24_06615 [ALP89815.1]
  ATN24_16350 [ALP91874.1]
  ATN24_15735 [ALP91541.1]
  ATN24_03650 [ALP89258.1]
  ATN24_15660 [ALP91527.1]
  ATN24_16520 [ALP91689.1]
  ATN24_03630 [ALP89255.1]
GT4+GT2
  ATN24_16505 [ALP91686.1]
GT5
  ATN24_00475 [ALP88732.1]
GT26
  ATN24_06600 [ALP89812.1]
  ATN24_12745 [ALP90967.1]
GT28
  ATN24_04790 [ALP89471.1]
  ATN24_03720 [ALP89272.1]
GT35
  ATN24_05395 [ALP91805.1]
  ATN24_02930 [ALP89150.1]
GT51
  ATN24_06215 [ALP89741.1]
GT84+GH189+GH94
  ATN24_16650 [ALP91714.1]
GT119
  ATN24_12210 [ALP90868.1]
  ATN24_04270 [ALP89372.1]
  ATN24_04155 [ALP89350.1]
  ATN24_00115 [ALP88680.1]
GT121
  ATN24_06620 [ALP89816.1]
GT122
  ATN24_16340 [ALP91658.1]
GTnc
  ATN24_04290 [ALP89376.1]
  ATN24_04300 (fragment) [ALP89378.1]
  ATN24_03770 [ALP89282.1]
  ATN24_06610 [ALP89814.1]
PL9
  ATN24_11605 [ALP90752.1]
PL12
  ATN24_00870 [ALP88801.1]
CE2
  ATN24_15295 [ALP91456.1]
CE4
  ATN24_06635 [ALP89819.1]
  ATN24_04640 [ALP89442.1]
  ATN24_08175 [ALP90114.1]
  ATN24_05575 [ALP89619.1]
  ATN24_03555 [ALP89240.1]
  ATN24_20385 [ALR90793.1]
  ATN24_19005 [ALR90531.1]
CE7
  ATN24_15400 [ALP91476.1]
  ATN24_15405 [ALP91477.1]
CE8+PL9
  ATN24_17765 [ALR90301.1]
CE9
  ATN24_03090 [ALP89180.1]
  ATN24_03455 [ALP89232.1]
CBM27+GH26+CBM23
  ATN24_14105 [ALP91225.1]
CBM34+GH13
  ATN24_00470 [ALP88731.1]
  ATN24_13325 [ALP91074.1]
  ATN24_02940 [ALP89152.1]
CBM48+GH13
  ATN24_05780 [ALP89659.1]
  ATN24_12980 [ALP91012.1]
  ATN24_00480 [ALP91776.1]
  ATN24_08185 [ALP91823.1]
  ATN24_09430 [ALP90351.1]
CBM50
  ATN24_03670 [ALP89262.1]
CBM61+CBM61+CBM61+GH53
  ATN24_11705 [ALP90772.1]